Bacterial chemotaxis - Brevibacillus borstelensis
KEGG pathway bbor02030
Organism: Brevibacillus borstelensis (Prokaryotes > Bacteria > Bacilli > Brevibacillus)
Projected from a reference pathway through KEGG orthologs, so not all of it need apply to this organism.
Only part of this genome's gene assignments is listed here.
Class: Cellular Processes > Cell motility

Interactions and regulation (reference wiring, genes placed by orthology):
- Key: -> activation, -| inhibition, => induced expression, =| repressed expression, --- binding, -+- dissociation, ..> indirect effect, -/- lost interaction, ... state change.
- RFB14_11250 [cheD] -> RFB14_01230 [mcp]/RFB14_03555 [mcp]
- RFB14_11230 [cheB] -> RFB14_01230 [mcp]/RFB14_03555 [mcp] (demethylation, inhibition)
- D-Ribose -> RFB14_09305 [rbsB]

Genes:
- fliG (RFB14_11125): flagellar motor switch protein FliG [K02410]
- fliM (RFB14_11175): flagellar motor switch protein FliM [K02416]
- fliY (RFB14_11180): flagellar motor switch protein FliN [K02417]
- RFB14_01230: methyl-accepting chemotaxis protein [K03406]
- RFB14_03555: methyl-accepting chemotaxis protein [K03406]
- RFB14_11250: chemotaxis protein CheD [K03411; EC 3.5.1.44]
- RFB14_11230: chemotaxis response regulator protein-glutamate methylesterase [K03412; EC 3.1.1.61, 3.5.1.44]
- RFB14_09305: substrate-binding domain-containing protein [K10439]
